A KEGG organism pathway
Organism: Phaeobacter sp. G2 (Prokaryotes > Bacteria > Alphaproteobacteria > Phaeobacter)
Projected from a reference pathway through KEGG orthologs, so not all of it need apply to this organism.

[Genes]
N1037_18530: RNA pyrophosphohydrolase [K08311; EC 3.6.1.-]
N1037_13380: Rne/Rng family ribonuclease [K08300; EC 3.1.26.12]
eno (N1037_13790): (GenBank) phosphopyruvate hydratase [K01689; EC 4.2.1.11]
pnp (N1037_19610): (GenBank) polyribonucleotide nucleotidyltransferase [K00962; EC 2.7.7.8]
N1037_13805: DEAD/DEAH box helicase [K11927; EC 5.6.2.7]
rnr (N1037_00180): (GenBank) ribonuclease R [K12573; EC 3.1.13.1]
N1037_21715: DEAD/DEAH box helicase [K05592; EC 5.6.2.7]
recQ (N1037_01950): (GenBank) DNA helicase RecQ [K03654; EC 5.6.2.4]
rho (N1037_00865): (GenBank) transcription termination factor Rho [K03628]
N1037_09460: ribonuclease J [K12574; EC 3.1.-.-]
dnaK (N1037_00565): (GenBank) molecular chaperone DnaK [K04043]
groL (N1037_16365): (GenBank) chaperonin GroEL [K04077; EC 5.6.1.7]
hfq (N1037_11420): (GenBank) RNA chaperone Hfq [K03666]
ppk2 (N1037_03535): (GenBank) polyphosphate kinase 2 [K22468; EC 2.7.4.34]
ppk2 (N1037_11285): (GenBank) polyphosphate kinase 2 [K22468; EC 2.7.4.34]
ppk2 (N1037_14390): (GenBank) polyphosphate kinase 2 [K22468; EC 2.7.4.34]
N1037_00720: CCA tRNA nucleotidyltransferase [K00970; EC 2.7.7.19]

The pathway described above: RNA degradation - Phaeobacter sp. G2
KEGG pathway phae03018
Class: Genetic Information Processing > Folding, sorting and degradation

The correct processing, quality control and turnover of cellular RNA molecules are critical to many aspects in the expression of genetic information. In eukaryotes, two major pathways of mRNA decay exist and both pathways are initiated by poly(A) shortening of the mRNA. In the 5' to 3' pathway, this is followed by decapping which then permits the 5' to 3' exonucleolytic degradation of transcripts. In the 3' to 5' pathway, the exosome, a large multisubunit complex, plays a key role. The exosome exists in archaeal cells, too. In bacteria, endoribonuclease E, a key enzyme involved in RNA decay and processing, organizes a protein complex called degradosome. RNase E or R interacts with the phosphate-dependent exoribonuclease polynucleotide phosphorylase, DEAD-box helicases, and additional factors in the RNA-degrading complex.
